L-lysine biosynthesis via DAP pathway in Halorhabdus utahensis DSM 12940

Class: Amino-acid biosynthesis. Proteins placed by automatic annotation (unreviewed entries).

Sub-pathway: (S)-tetrahydrodipicolinate from L-aspartate
Step 1 of 4: aspartate kinase (EC 2.7.2.4). Genes: Huta_1243 (C7NN19)
  L-aspartate + ATP = 4-phospho-L-aspartate + ADP [RHEA:23776]
Step 3 of 4: 4-hydroxy-tetrahydrodipicolinate synthase (EC 4.3.3.7). Genes: dapA (Huta_0979, C7NV78)
  L-aspartate 4-semialdehyde + pyruvate = (2S,4S)-4-hydroxy-2,3,4,5-tetrahydrodipicolinate + H2O + H(+) [RHEA:34171]
Step 4 of 4: 4-hydroxy-tetrahydrodipicolinate reductase (EC 1.17.1.8). Genes: dapB (Huta_0980, C7NV79)
  (S)-2,3,4,5-tetrahydrodipicolinate + NADP(+) + H2O = (2S,4S)-4-hydroxy-2,3,4,5-tetrahydrodipicolinate + NADPH + H(+) [RHEA:35331]
  (S)-2,3,4,5-tetrahydrodipicolinate + NAD(+) + H2O = (2S,4S)-4-hydroxy-2,3,4,5-tetrahydrodipicolinate + NADH + H(+) [RHEA:35323]

Sub-pathway: L-lysine from DL-2,6-diaminopimelate
Step 1 of 1: diaminopimelate decarboxylase (EC 4.1.1.20). Genes: lysA (Huta_2691, C7NQC6)
  meso-2,6-diaminopimelate + H(+) = L-lysine + CO2 [RHEA:15101]
